# Homologous recombination - Thermococcus pacificus
KEGG pathway tpaf03440
Organism: Thermococcus pacificus (Prokaryotes > Archaea > Methanobacteriota > Thermococcus)
The steps and any description are KEGG's general ones. This genome's genes are matched to them by orthology.
Class: Genetic Information Processing > Replication and repair

Genes:
* A3L08_06385: single-stranded DNA endonuclease [K07462; EC 3.1.-.-]
* A3L08_07665: hypothetical protein [K06187]
